methylerythritol phosphate pathway II

Organism: Zostera marina
Source: ZmarinaCyc enzyme list, placed on PMN pathways by enzyme name (computationally predicted pathway/genome database)

Reactions in order:
1. H+ + pyruvate + D-glyceraldehyde 3-phosphate => 1-deoxy-D-xylulose 5-phosphate + CO2 (EC 2.2.1.7; DXS-RXN)
   enzyme: 1-deoxy-D-xylulose-5-phosphate synthase, encoded by Zosma07g02980, Zosma05g03290
2. 1-deoxy-D-xylulose 5-phosphate + NADPH + H+ => 2-C-methyl-D-erythritol 4-phosphate + NADP+ (EC 1.1.1.267; DXPREDISOM-RXN)
   enzyme: 1-deoxy-D-xylulose 5-phosphate reductoisomerase, encoded by Zosma06g18150
3. H+ + 2-C-methyl-D-erythritol 4-phosphate + CTP => 4-(cytidine 5'-diphospho)-2-C-methyl-D-erythritol + diphosphate (EC 2.7.7.60; 2.7.7.60-RXN)
   enzyme: 2-C-methyl-D-erythritol 4-phosphate cytidylyltransferase, encoded by Zosma07g01010, Zosma05g01790
4. 4-(cytidine 5'-diphospho)-2-C-methyl-D-erythritol + ATP => H+ + 2-phospho-4-(cytidine 5'-diphospho)-2-C-methyl-D-erythritol + ADP (EC 2.7.1.148; 2.7.1.148-RXN)
   enzyme: 4-(cytidine 5'-diphospho)-2-C-methyl-D-erythritol kinase, encoded by Zosma03g29900
5. 2-phospho-4-(cytidine 5'-diphospho)-2-C-methyl-D-erythritol => 2-C-methyl-D-erythritol-2,4-cyclodiphosphate + CMP (EC 4.6.1.12; RXN0-302)
   enzyme: 2-C-methyl-D-erythritol 2,4-cyclodiphosphate synthase, encoded by Zosma01g36860, Zosma07g01010
6. 2-C-methyl-D-erythritol-2,4-cyclodiphosphate + 2 reduced ferredoxin [iron-sulfur] cluster + H+ => (E)-4-hydroxy-3-methylbut-2-en-1-yl diphosphate + 2 oxidized ferredoxin [iron-sulfur] cluster + H2O (EC 1.17.7.1; RXN0-882)
   enzyme: 4-hydroxy-3-methylbut-2-en-1-yl diphosphate synthase, encoded by Zosma03g27540
7. (E)-4-hydroxy-3-methylbut-2-en-1-yl diphosphate + 2 reduced ferredoxin [iron-sulfur] cluster + 2 H+ => 3-methylbut-3-en-1-yl diphosphate + 2 oxidized ferredoxin [iron-sulfur] cluster + H2O (EC 1.17.7.4; ISPH2-RXN)
   enzyme: isopentenyl-diphosphate:NAD(P)+ oxidoreductase, encoded by Zosma05g29050
8. 3-methylbut-3-en-1-yl diphosphate <=> prenyl diphosphate (EC 5.3.3.2; IPPISOM-RXN)
   enzyme: isopentenyl-diphosphate Delta-isomerase, encoded by Zosma02g03480, Zosma04g02630, Zosma03g27060
9. (E)-4-hydroxy-3-methylbut-2-en-1-yl diphosphate + 2 reduced ferredoxin [iron-sulfur] cluster + 2 H+ => prenyl diphosphate + 2 oxidized ferredoxin [iron-sulfur] cluster + H2O (EC 1.17.7.4; RXN0-884)
   enzyme: dimethylallyl-diphosphate:NAD(P)+ oxidoreductase, encoded by Zosma05g29050
   follows step 6

Genes (12): Zosma07g02980, Zosma05g03290, Zosma06g18150, Zosma07g01010, Zosma05g01790, Zosma03g29900, Zosma01g36860, Zosma03g27540, Zosma05g29050, Zosma02g03480, Zosma04g02630, Zosma03g27060

Identifier: PWY-7560
Synonyms: nonmevalonate isopentenyl diphosphate biosynthesis; methylerythritol phosphate degradation; MEP degradation; deoxyxylulose phosphate pathway; DOXP pathway; Rohmer pathway; isopentenyl diphosphate biosynthesis -- mevalonate-independent; nonmevalonate isoprenoid pathway; MEP pathway
Pathway class: Methylerythritol Phosphate Pathways
Linked pathways: pyruvate -> Glycolysis; D-glyceraldehyde 3-phosphate -> Glycolysis; 3-methylbut-3-en-1-yl diphosphate -> geranyl diphosphate biosynthesis -> Polyprenyl Biosynthesis
Evidence in the reference record: computational

Summary (from the reference record of this pathway):
General Background The biosynthesis of isopentenyl diphosphate (IPP) can occur via two distinct routes: the mevalonate pathway I (MVA pathway) and the methylerythritol phosphate pathway I (MEP pathway, this pathway) [PMID 11078528]. In the former, IPP is synthesized from the condensation of three acetyl-CoA molecules; in the MEP pathway IPP is synthesized via the condensation of pyruvate and D-glyceraldehyde 3-phosphate. For many years, the MVA pathway was considered to be the sole source of IPP in all living organisms. However, several inconsistencies led to the discovery of the MEP pathway in bacteria and plants. In plants the MVA pathway is located in the cytosol whilst the MEP pathway is found in plastids. The MEP pathway is present in most eubacteria, unicellular green algae, the chloroplasts of phototrophic organisms and some unicellular eukaryotes related to photosynthetic phyla, such as the Plasmodium parasites [PMID 15473867]. About This Pathway Isopentenyl diphosphate (IPP) and its isomer dimethylallyl diphosphate (DMAPP) are the fundamental units in isoprenoid biosynthesis. Both are produced from D-glyceraldehyde 3-phosphate and pyruvate via this pathway. D-glyceraldehyde-3-phosphate and pyruvate are initially combined to yield 1-deoxy-D-xylulose 5-phosphate (DOXP). DOXP is then rearranged and reduced to generate the pathway's namesake compound, 2-C-methyl-D-erythritol 4-phosphate (MEP). Interestingly, two rather different enzymes, that share no sequence homology, are able to catalyze this reaction - the DXR enzymes, and the DRL (DXR-like) enzymes [PMID 20660776]. In the third reaction MEP is converted into 4-(cytidine 5'-diphospho)-2-C-methyl-D-erythritol, which is subsequently phosphorylated at the 2 position hydroxy group, yielding 2-phospho-4-(cytidine 5'-diphospho)-2-C-methyl-D-erythritol. This product is then converted into 2-C-methyl-D-erythritol-2,4-cyclodiphosphate. Subsequently, it is reduced to generate 1-hydroxy-2-methyl-2-(E)-butenyl 4-diphosphate [PMID 12198182]. This diphosphate compound is converted by a single enzyme into a 5-6:1 ratio of IPP and DMAPP in the final step. In Escherichia coli this ratio is subsequently adjusted to 3:7 by isopentenyl diphosphate isomerase. IPP and DMAPP serve as the basic building blocks of polyisoprenoid biosynthesis. The difference between this pathway variant and the bacterial variant described in methylerythritol phosphate pathway I is the conversion of 1-hydroxy-2-methyl-2-(E)-butenyl 4-diphosphate to 2-C-methyl-D-erythritol-2,4-cyclodiphosphate. In this variant, that enzyme utilizes ferredoxin as the electron donor (EC 1.17.7.1, (E)-4-hydroxy-3-methylbut-2-enyl-diphosphate synthase (ferredoxin)), while in the other variant the enzyme utilizes flavodoxin (EC-1.17.7.b). This pathway, which is not present in humans, is involved in production of phosphate-containing antigens recognized by γ-δ T lymphocytes [PMID 11675382].
